Organism: Thermobispora bispora DSM 43833, genome GCF_000092645.1 (Actinomycetota); 4 of 8 orthologous groups of one pathway present.

- UbiE, Ubiquinone/menaquinone biosynthesis C-methylase UbiE/MenG (COG2226): TBIS_RS00950 (WP_013130452.1, 276 aa), TBIS_RS01405 (WP_013130542.1, 251 aa), TBIS_RS03155 (WP_013130891.1, 204 aa), TBIS_RS04025 (WP_013131064.1, 245 aa), TBIS_RS06330 (WP_013131516.1, 262 aa), TBIS_RS08755 (WP_041431384.1, 254 aa), TBIS_RS14250 (WP_013133106.1, 237 aa), TBIS_RS14490 (WP_013133155.1, 246 aa), TBIS_RS16975 (WP_013133632.1, 263 aa), TBIS_RS16985 (WP_013133634.1, 232 aa)
- CypX, Cytochrome P450 (COG2124; EC 1.14.14.46): TBIS_RS00880 (WP_013130438.1, 395 aa), TBIS_RS02730 (WP_013130806.1, 390 aa), TBIS_RS02735 (WP_241019846.1, 394 aa), TBIS_RS05560 (WP_013131366.1, 784 aa), TBIS_RS08635 (WP_013131981.1, 401 aa), TBIS_RS09555 (WP_241019650.1, 412 aa), TBIS_RS10495 (WP_013132354.1, 423 aa), TBIS_RS12040 (WP_013132667.1, 424 aa), TBIS_RS13605 (WP_013132979.1, 391 aa), TBIS_RS16200 (WP_013133481.1, 452 aa), TBIS_RS17125 (WP_041431771.1, 400 aa)
  a C2-C8-saturated long-chain fatty acyl-[ACP] + 2 reduced [flavodoxin] + 3 O2 = 6-carboxyhexanoyl-[ACP] + a fatty aldehyde + 2 oxidized [flavodoxin] + 3 H2O + 3 H(+)
- BioA, Adenosylmethionine-8-amino-7-oxononanoate aminotransferase (COG0161; EC 2.6.1.62): TBIS_RS04095 (WP_013131078.1, 460 aa)
  (8S)-8-amino-7-oxononanoate + S-adenosyl-L-methionine = S-adenosyl-4-methylsulfanyl-2-oxobutanoate + (7R,8S)-7,8-diammoniononanoate
- BirA2, Biotin-protein ligase (COG0340; EC 6.3.4.15): TBIS_RS03515 (WP_013130960.1, 272 aa)
  biotin + L-lysyl-[protein] + ATP = N(6)-biotinyl-L-lysyl-[protein] + AMP + diphosphate + H(+)
Not found in this genome: BioW (COG1424), BioF (COG0156), BioD (COG0132), BioB (COG0502)

Pathway or system: Biotin biosynthesis.
